Lipoprotein biosynthesis (signal peptide cleavage) in Caloramator proteoclasticus DSM 10124

Class: Protein modification. Proteins placed by automatic annotation (unreviewed entries).

Other members. Genes: lspA (SAMN02746091_02593, A0A1M5BWV4), lspA (SAMN02746091_02688, A0A1M5CAI7)
